One subsystem of EMBL GEMs Sulfitobacter geojensis MM 124, a genome-scale metabolic model of Sulfitobacter geojensis MM 124: 4 reactions and 2 genes.
The model file names no subsystems; reactions are grouped by the subsystem or pathway that their identifiers have in BiGG, VMH, KEGG or MetaCyc, so a group may be only a fragment of its pathway.

reaction | equation | compartment | EC | gene rule | PMID
Adenylate kinase (d form) | DAMP + DATP <=> 2 DADP | cytosol | - | Z947_RS0119285 | -
Adenylate kinase | CMP + CTP <=> 2 CDP | cytosol | - | Z947_RS0119285 | -
Adenylate kinase | CTP + DCMP <=> CDP + DCDP | cytosol | - | Z947_RS0119285 | -
Sulfate adenylyltransferase | ATP + H+ + Sulfate => Adenosine 5'-phosphosulfate + Diphosphate | cytosol | 2.7.7.4 | Z947_RS0118335 | -

Subsystem: Nucleotides